One subsystem of EMBL GEMs Perlucidibaca aquatica BK296, a genome-scale metabolic model of Perlucidibaca aquatica BK296: 6 reactions and 8 genes.
The model file names no subsystems; reactions are grouped by the subsystem or pathway that their identifiers have in BiGG, VMH, KEGG or MetaCyc, so a group may be only a fragment of its pathway.

1. Acetate kinase, EC 2.7.2.15
   Acetate + ATP <-> Acetyl phosphate + ADP  (cytosol)
   Genes: WP_068858648.1

2. Acetyl-CoA synthetase, EC 6.2.1.1
   Acetate + ATP + CoA -> Acetyl-CoA + AMP + Diphosphate  (cytosol)
   Genes: WP_068860511.1

3. D-Lactaldehyde NAD+ oxidoreductase (glutathione-formylating)
   Reduced glutathione + D-Lactaldehyde + NAD+ <-> H+ + (R)-S-Lactoylglutathione + NADH  (cytosol)
   Genes: WP_068860071.1

4. Pyruvate flavodoxin oxidoreductase, EC 1.2.7.-, 1.2.7.1
   CoA + H+ + Pyruvate + Flavodoxin (oxidized) - obsolete -> Acetyl-CoA + CO2 + Flavodoxin (reduced) - obsolete  (cytosol)
   Genes: (WP_068858444.1 and WP_068859845.1) or (WP_068858444.1 and WP_082968572.1)

5. Alcohol dehydrogenase  reverse rxn  acetaldehyde   ethanol, EC 1.1.1.71
   Acetaldehyde + H+ + NADH -> Ethanol + NAD+  (cytosol)
   Genes: WP_068858042.1

6. Alcohol dehydrogenase (ethanol), EC 1.1.1.71
   Ethanol + NAD+ <-> Acetaldehyde + H+ + NADH  (cytosol)
   Genes: WP_068858042.1 or WP_068860071.1 or WP_068860105.1

Subsystem: Pyruvate metabolism